# Lipid metabolism > glycerolipid biosynthesis > phosphatidylethanolamine > extramitochondrial phosphatidylserine decarboxylation pathway > phosphatidylserine decarboxylase

Organism: Arabidopsis thaliana
Source: MapMan bin assignment (PLAZA 5.0)

Genes assigned to this bin (2):
- PSD2 (phosphatidylserine decarboxylase 2)
- PSD3 (phosphatidylserine decarboxylase 3)

Identifier: 5.2.4.2.1
Parent bin: Lipid metabolism > glycerolipid biosynthesis > phosphatidylethanolamine > extramitochondrial phosphatidylserine decarboxylation pathway
